A KEGG organism pathway
Organism: Coniophora puteana (Eukaryotes > Fungi > Basidiomycetes > Agaricomycetes)
The steps and any description are KEGG's general ones. This genome's genes are matched to them by orthology.

[Genes]
- CONPUDRAFT_118992: Ku DNA-binding complex, Ku70 subunit [K10884]
- CONPUDRAFT_140912: SPOC domain-like protein [K10885]
- CONPUDRAFT_169911: hypothetical protein [K10887; EC 3.1.-.-]
- CONPUDRAFT_63239: hypothetical protein [K03512; EC 2.7.7.7, 4.2.99.-]
- CONPUDRAFT_144486: Nucleotidyltransferase [K03513; EC 2.7.7.7]
- CONPUDRAFT_83539: DNA ligase 4 [K10777; EC 6.5.1.1]
- CONPUDRAFT_127064: DNA ligase/mRNA capping enzyme [K10777; EC 6.5.1.1]
- CONPUDRAFT_155242: DNA repair exonuclease [K10865]
- CONPUDRAFT_167407: PIN domain-like protein [K04799; EC 3.1.-.-]
- CONPUDRAFT_72943: PIN domain-like protein [K04799; EC 3.1.-.-]

Name of this pathway: Non-homologous end-joining - Coniophora puteana
KEGG pathway cput03450
Class: Genetic Information Processing > Replication and repair
